Glycosphingolipid biosynthesis - lacto and neolacto series - Sceloporus undulatus (fence lizard)
KEGG pathway sund00601
Organism: Sceloporus undulatus (fence lizard) (Eukaryotes > Animals > Reptiles > Squamata)
Derived from the reference map by orthology, which does not show that the pathway is active here.
Class: Metabolism > Glycan biosynthesis and metabolism

Glycosphingolipid biosynthesis, lacto-series, LacCer => Lc4Cer (module M00070, complete in this genome):
1) Lactosylceramide => Lc3Cer. UDP-N-acetyl-D-glucosamine + Lactosylceramide <=> UDP + Lc3Cer (R05971, EC 2.4.1.206). Catalysed by beta-1,3-N-acetylglucosaminyltransferase 5: B3GNT5 (121925223).
2) Lc3Cer => Lc4Cer. UDP-D-galactose + Lc3Cer <=> UDP + Lc4Cer (R06006, EC 2.4.1.86). Catalysed by beta-1,3-galactosyltransferase 1: B3GALT1 (121919712); beta-1,3-galactosyltransferase 2: 121923756, B3GALT2 (121927634).

Further reactions:
  Lc3Cer => Paragloboside. UDP-D-galactose + Lc3Cer <=> UDP + Paragloboside (R05977, EC 2.4.1.275, 2.4.1.-). Catalysed by beta-1,4-galactosyltransferase 1: B4GALT1 (121921206); beta-1,4-galactosyltransferase 2: B4GALT2 (121929239); beta-1,4-galactosyltransferase 3: 121915251, B4GALT3 (121915778), 121925376; beta-1,4-galactosyltransferase 4: B4GALT4 (121925377).
  Lc4Cer => 3'-isoLM1. CMP-N-acetylneuraminate + Lc4Cer <=> CMP + 3'-isoLM1 (R06153, EC 2.4.3.6). Catalysed by N-acetyllactosaminide alpha-2,3-sialyltransferase (sialyltransferase 6): ST3GAL3 (121928358); beta-galactoside alpha-2,3-sialyltransferase (sialyltransferase 4C): ST3GAL4 (121932631).
  3'-isoLM1 => Fuc-3'-isoLM1. GDP-L-fucose + 3'-isoLM1 <=> GDP + Fuc-3'-isoLM1 (R06165, EC 2.4.1.65). Catalysed by galactoside 3(4)-fucosyltransferase 3: 121918790, 121936493.
  Lc4Cer => Fuc-Lc4Cer. GDP-L-fucose + Lc4Cer <=> GDP + Fuc-Lc4Cer (R06155, EC 2.4.1.65). Catalysed by galactoside 3(4)-fucosyltransferase 3: 121918790, 121936493.
  Lc4Cer => IV2Fuc-Lc4Cer. GDP-L-fucose + Lc4Cer <=> GDP + IV2Fuc-Lc4Cer (R06156, EC 2.4.1.69). Catalysed by galactoside 2-L-fucosyltransferase 1/2: FUT2 (121934331).
  IV2Fuc-Lc4Cer => IV2Fuc,III4Fuc-Lc4Cer. GDP-L-fucose + IV2Fuc-Lc4Cer <=> GDP + IV2Fuc,III4Fuc-Lc4Cer (R06163, EC 2.4.1.65). Catalysed by galactoside 3(4)-fucosyltransferase 3: 121918790, 121936493.
  Type IA glycolipid => ALeb glycolipid. GDP-L-fucose + Type IA glycolipid <=> GDP + ALeb glycolipid (R06162, EC 2.4.1.65). Catalysed by galactoside 3(4)-fucosyltransferase 3: 121918790, 121936493.
  Type IB glycolipid => BLeb glycolipid. GDP-L-fucose + Type IB glycolipid <=> GDP + BLeb glycolipid (R06164, EC 2.4.1.65). Catalysed by galactoside 3(4)-fucosyltransferase 3: 121918790, 121936493.
  Lc4Cer => (Gal)3 (Glc)1 (GlcNAc)1 (Cer)1. UDP-D-galactose + Lc4Cer <=> UDP + G00038 (R06169, EC 2.4.1.87). Catalysed by N-acetyllactosaminide 3-alpha-galactosyltransferase: GLT6D1 (121936010).
  (Gal)3 (Glc)1 (GlcNAc)1 (Cer)1 => Type IB glycolipid. GDP-L-fucose + G00038 <=> GDP + Type IB glycolipid (R06170, EC 2.4.1.69). Catalysed by galactoside 2-L-fucosyltransferase 1/2: FUT2.
  Paragloboside => nLc5Cer. UDP-N-acetyl-D-glucosamine + Paragloboside <=> UDP + nLc5Cer (R05975, EC 2.4.1.149). Catalysed by N-acetyllactosaminide beta-1,3-N-acetylglucosaminyltransferase: B3GNT2 (121916850); beta-1,3-N-acetylglucosaminyltransferase 3: B3GNT3 (121936496).
  nLc5Cer => nLc6Cer. UDP-D-galactose + nLc5Cer <=> UDP + nLc6Cer (R06033, EC 2.4.1.-). Catalysed by beta-1,4-galactosyltransferase 1: B4GALT1; beta-1,4-galactosyltransferase 3: 121915251, B4GALT3, 121925376; beta-1,4-galactosyltransferase 4: B4GALT4.
  nLc6Cer => nLc7Cer. UDP-N-acetyl-D-glucosamine + nLc6Cer <=> UDP + nLc7Cer (R05974, EC 2.4.1.149). Catalysed by N-acetyllactosaminide beta-1,3-N-acetylglucosaminyltransferase: B3GNT2; beta-1,3-N-acetylglucosaminyltransferase 3: B3GNT3.
  nLc6Cer => VI2Fuc-nLc6. GDP-L-fucose + nLc6Cer <=> GDP + VI2Fuc-nLc6 (R06035, EC 2.4.1.69). Catalysed by galactoside 2-L-fucosyltransferase 1/2: FUT2.
  VI2Fuc-nLc6 => (Gal)3 (Glc)1 (GlcNAc)2 (LFuc)2 (Cer)1. GDP-L-fucose + VI2Fuc-nLc6 <=> GDP + G00081 (R06076, EC 2.4.1.152, 2.4.1.65). Catalysed by galactoside 3(4)-fucosyltransferase 3: 121918790, 121936493; 4-galactosyl-N-acetylglucosaminide 3-alpha-L-fucosyltransferase: FUT9 (121919792); galactoside alpha-1,3-fucosyltransferase 4: FUT4 (121927173).
  (Gal)3 (Glc)1 (GlcNAc)2 (LFuc)2 (Cer)1 => Trifucosyl Lewis y. GDP-L-fucose + G00081 <=> GDP + Trifucosyl Lewis y (R06227, EC 2.4.1.152, 2.4.1.65, 2.4.1.-). Catalysed by galactoside 3(4)-fucosyltransferase 3: 121918790, 121936493; 4-galactosyl-N-acetylglucosaminide 3-alpha-L-fucosyltransferase: FUT9; galactoside alpha-1,3-fucosyltransferase 4: FUT4.
  nLc6Cer => VI3NeuAc-nLc6Cer. CMP-N-acetylneuraminate + nLc6Cer <=> CMP + VI3NeuAc-nLc6Cer (R06037, EC 2.4.3.6). Catalysed by N-acetyllactosaminide alpha-2,3-sialyltransferase (sialyltransferase 10): ST3GAL6 (121926915).
  nLc6Cer => V3Fuc-nLc6Cer. GDP-L-fucose + nLc6Cer <=> GDP + V3Fuc-nLc6Cer (R06038, EC 2.4.1.152, 2.4.1.65, 2.4.1.-). Catalysed by galactoside 3(4)-fucosyltransferase 3: 121918790, 121936493; 4-galactosyl-N-acetylglucosaminide 3-alpha-L-fucosyltransferase: FUT9; galactoside alpha-1,3-fucosyltransferase 4: FUT4.
  V3Fuc-nLc6Cer => V3Fuc,III3Fuc-nLc6Cer. GDP-L-fucose + V3Fuc-nLc6Cer <=> GDP + V3Fuc,III3Fuc-nLc6Cer (R06221, EC 2.4.1.152, 2.4.1.65, 2.4.1.-). Catalysed by galactoside 3(4)-fucosyltransferase 3: 121918790, 121936493; 4-galactosyl-N-acetylglucosaminide 3-alpha-L-fucosyltransferase: FUT9; galactoside alpha-1,3-fucosyltransferase 4: FUT4.
  nLc6Cer => (Gal)3 (Glc)1 (GlcNAc)3 (Cer)1. UDP-N-acetyl-D-glucosamine + nLc6Cer <=> UDP + G00077 (R06189, EC 2.4.1.150). Catalysed by N-acetyllactosaminide beta-1,6-N-acetylglucosaminyltransferase: 121928724.
  nLc6Cer => III3Fuc-nLc6Cer. GDP-L-fucose + nLc6Cer <=> GDP + III3Fuc-nLc6Cer (R06230, EC 2.4.1.152, 2.4.1.65, 2.4.1.-). Catalysed by galactoside 3(4)-fucosyltransferase 3: 121918790, 121936493; 4-galactosyl-N-acetylglucosaminide 3-alpha-L-fucosyltransferase: FUT9; galactoside alpha-1,3-fucosyltransferase 4: FUT4.
  Paragloboside => IV3Gala-nLc4-Cer. UDP-D-galactose + Paragloboside <=> UDP + IV3Gala-nLc4-Cer (R05978, EC 2.4.1.87). Catalysed by N-acetyllactosaminide 3-alpha-galactosyltransferase: GLT6D1.
  IV3Gala-nLc4-Cer => Type II B antigen. GDP-L-fucose + IV3Gala-nLc4-Cer <=> GDP + Type II B antigen (R06027, EC 2.4.1.-). Catalysed by galactoside 2-L-fucosyltransferase 1/2: FUT2.
  Type II B antigen => III3,IV2Fuca,IV3Gala-nLc4-Cer. Type II B antigen + GDP-L-fucose <=> III3,IV2Fuca,IV3Gala-nLc4-Cer + GDP (R13174, EC 2.4.1.65). Catalysed by galactoside 3(4)-fucosyltransferase 3: 121918790, 121936493.
  Paragloboside => IV2Fuc-nLc4Cer. GDP-L-fucose + Paragloboside <=> GDP + IV2Fuc-nLc4Cer (R06024, EC 2.4.1.69). Catalysed by galactoside 2-L-fucosyltransferase 1/2: FUT2.
  IV2Fuc-nLc4Cer => III3,IV2Fuc-nLc4Cer. GDP-L-fucose + IV2Fuc-nLc4Cer <=> GDP + III3,IV2Fuc-nLc4Cer (R06095, EC 2.4.1.152, 2.4.1.65, 2.4.1.-). Catalysed by galactoside 3(4)-fucosyltransferase 3: 121918790, 121936493; 4-galactosyl-N-acetylglucosaminide 3-alpha-L-fucosyltransferase: FUT9; galactoside alpha-1,3-fucosyltransferase 4: FUT4.
  Type II A antigen => III3,IV2Fuca,IV3GalNAca-nLc4-Cer. Type II A antigen + GDP-L-fucose <=> III3,IV2Fuca,IV3GalNAca-nLc4-Cer + GDP (R13173, EC 2.4.1.65). Catalysed by galactoside 3(4)-fucosyltransferase 3: 121918790, 121936493.
  Paragloboside => III3Fuc-nLc4Cer. GDP-L-fucose + Paragloboside <=> GDP + III3Fuc-nLc4Cer (R06025, EC 2.4.1.152, 2.4.1.65, 2.4.1.-). Catalysed by galactoside 3(4)-fucosyltransferase 3: 121918790, 121936493; 4-galactosyl-N-acetylglucosaminide 3-alpha-L-fucosyltransferase: FUT9; galactoside alpha-1,3-fucosyltransferase 4: FUT4.
  Paragloboside => Sialyl-3-paragloboside. CMP-N-acetylneuraminate + Paragloboside <=> CMP + Sialyl-3-paragloboside (R06026, EC 2.4.3.6). Catalysed by N-acetyllactosaminide alpha-2,3-sialyltransferase (sialyltransferase 10): ST3GAL6.
  Sialyl-3-paragloboside => 3',8'-LD1. CMP-N-acetylneuraminate + Sialyl-3-paragloboside <=> CMP + 3',8'-LD1 (R06032, EC 2.4.3.8). Catalysed by alpha-N-acetylneuraminate alpha-2,8-sialyltransferase (sialyltransferase 8A): ST8SIA1 (121930321).
  Sialyl-3-paragloboside => IV3NeuAc,III3Fuc-nLc4Cer. GDP-L-fucose + Sialyl-3-paragloboside <=> GDP + IV3NeuAc,III3Fuc-nLc4Cer (R06075, EC 2.4.1.65, 2.4.1.-). Catalysed by galactoside 3(4)-fucosyltransferase 3: 121918790, 121936493; galactoside alpha-1,3-fucosyltransferase 4: FUT4; galactoside alpha-1,3-fucosyltransferase 7: FUT7 (121935997).
  Sialyl-3-paragloboside => IV4GalNAcb-SPG ganglioside. Sialyl-3-paragloboside + UDP-N-acetyl-D-galactosamine <=> IV4GalNAcb-SPG ganglioside + UDP (R13169, EC 2.4.1.165). Catalysed by beta-1,4-N-acetylgalactosaminyltransferase 2: B4GALNT2 (121934641).
  Paragloboside => IV4Gala-nLc4-Cer. UDP-D-galactose + Paragloboside <=> UDP + IV4Gala-nLc4-Cer (R11375, EC 2.4.1.228). Catalysed by lactosylceramide 4-alpha-galactosyltransferase: A4GALT (121932251).
  Paragloboside => PX2. UDP-N-acetyl-D-galactosamine + Paragloboside <=> UDP + PX2 (R11378, EC 2.4.1.79). Catalysed by galactosylgalactosylglucosylceramide beta-D-acetylgalactosaminyltransferase: B3GALNT1 (121927083).
  Gal-TypeIIA glycolipid => Type IIIH glycolipid. GDP-L-fucose + Gal-TypeIIA glycolipid <=> GDP + Type IIIH glycolipid (R06031, EC 2.4.1.69). Catalysed by galactoside 2-L-fucosyltransferase 1/2: FUT2.
  nLc8Cer => (Gal)4 (Glc)1 (GlcNAc)3 (LFuc)1 (Cer)1. GDP-L-fucose + nLc8Cer <=> GDP + G00084 (R06039, EC 2.4.1.152, 2.4.1.65, 2.4.1.-). Catalysed by galactoside 3(4)-fucosyltransferase 3: 121918790, 121936493; 4-galactosyl-N-acetylglucosaminide 3-alpha-L-fucosyltransferase: FUT9; galactoside alpha-1,3-fucosyltransferase 4: FUT4.
  (Gal)4 (Glc)1 (GlcNAc)3 (LFuc)1 (Cer)1 => (Gal)4 (Glc)1 (GlcNAc)3 (LFuc)2 (Cer)1. GDP-L-fucose + G00084 <=> GDP + G00085 (R06222, EC 2.4.1.152, 2.4.1.65, 2.4.1.-). Catalysed by galactoside 3(4)-fucosyltransferase 3: 121918790, 121936493; 4-galactosyl-N-acetylglucosaminide 3-alpha-L-fucosyltransferase: FUT9; galactoside alpha-1,3-fucosyltransferase 4: FUT4.
  (Gal)4 (Glc)1 (GlcNAc)3 (LFuc)2 (Cer)1 => (Gal)4 (Glc)1 (GlcNAc)3 (LFuc)3 (Cer)1. GDP-L-fucose + G00085 <=> GDP + G00086 (R06224, EC 2.4.1.152, 2.4.1.65, 2.4.1.-). Catalysed by galactoside 3(4)-fucosyltransferase 3: 121918790, 121936493; 4-galactosyl-N-acetylglucosaminide 3-alpha-L-fucosyltransferase: FUT9; galactoside alpha-1,3-fucosyltransferase 4: FUT4.
  (Gal)4 (GalNAc)1 (Glc)1 (GlcNAc)2 (LFuc)1 (Cer)1 => (Gal)4 (GalNAc)1 (Glc)1 (GlcNAc)2 (LFuc)2 (Cer)1. GDP-L-fucose + G00073 <=> GDP + G00074 (R06041, EC 2.4.1.69). Catalysed by galactoside 2-L-fucosyltransferase 1/2: FUT2.
  GDP-L-fucose + iso-nLc8Cer <=> GDP + Monofucosyllactoisooctaosylceramide (R06085, EC 2.4.1.69). Catalysed by galactoside 2-L-fucosyltransferase 1/2: FUT2.
  GDP-L-fucose + Monofucosyllactoisooctaosylceramide <=> GDP + G00079 (R06086, EC 2.4.1.69). Catalysed by galactoside 2-L-fucosyltransferase 1/2: FUT2.
  GDP-L-fucose + iso-nLc8Cer <=> GDP + Monofucosyllactoisooctaosylceramide (R06089, EC 2.4.1.69). Catalysed by galactoside 2-L-fucosyltransferase 1/2: FUT2.
  GDP-L-fucose + Monofucosyllactoisooctaosylceramide <=> GDP + G00079 (R06090, EC 2.4.1.69). Catalysed by galactoside 2-L-fucosyltransferase 1/2: FUT2.

Modules complete in this genome:
  Glycosphingolipid biosynthesis, lacto-series, LacCer => Lc4Cer (M00070)
  Glycosphingolipid biosynthesis, neolacto-series, LacCer => nLc4Cer (M00071)
